Organism: Helicobacter anseris. Proteins placed by automatic annotation (unreviewed entries).

Sub-pathway: 5-aminolevulinate from L-glutamyl-tRNA(Glu)
Step 1 of 2: glutamyl-tRNA reductase (EC 1.2.1.70). Genes: hemA (CQA57_05270, A0A3D8J797)
  (S)-4-amino-5-oxopentanoate + tRNA(Glu) + NADP(+) = L-glutamyl-tRNA(Glu) + NADPH + H(+) [RHEA:12344]
Step 2 of 2: glutamate-1-semialdehyde 2,1-aminomutase (EC 5.4.3.8). Genes: hemL (CQA57_07540, A0A3D8J4B4)
  (S)-4-amino-5-oxopentanoate = 5-aminolevulinate [RHEA:14265]

Sub-pathway: coproporphyrinogen-III from 5-aminolevulinate
Step 1 of 4: porphobilinogen synthase (EC 4.2.1.24). Genes: CQA57_02590 (A0A3D8J9J5)
  2 5-aminolevulinate = porphobilinogen + 2 H2O + H(+) [RHEA:24064]
Step 2 of 4: hydroxymethylbilane synthase (EC 2.5.1.61). Genes: hemC (CQA57_05285, A0A3D8J8Y4)
  4 porphobilinogen + H2O = hydroxymethylbilane + 4 NH4(+) [RHEA:13185]
Step 4 of 4: uroporphyrinogen decarboxylase (EC 4.1.1.37). Genes: hemE (CQA57_01575, A0A3D8JB85)
  uroporphyrinogen III + 4 H(+) = coproporphyrinogen III + 4 CO2 [RHEA:19865]

Sub-pathway: protoporphyrinogen-IX from coproporphyrinogen-III (AdoMet route)
Step 1 of 1: coproporphyrinogen dehydrogenase (EC 1.3.98.3). Genes: hemN (CQA57_03540, A0A3D8J9C2)
  coproporphyrinogen III + 2 S-adenosyl-L-methionine = protoporphyrinogen IX + 2 5'-deoxyadenosine + 2 L-methionine + 2 CO2 [RHEA:15425]

Sub-pathway: protoporphyrin-IX from protoporphyrinogen-IX
Step 1 of 1. Genes: hemJ (CQA57_03155, A0A3D8J9L7)
  protoporphyrinogen IX + 3 A = protoporphyrin IX + 3 AH2 [RHEA:62000]

Pathway: protoporphyrin-IX biosynthesis (porphyrin-containing compound metabolism) in Helicobacter anseris.
